Organism: Caballeronia ptereochthonis. Proteins placed by automatic annotation (unreviewed entries).

Sub-pathway: CO(2) and NH(3) from urea (urease route)
Step 1 of 1: urease (EC 3.5.1.5). Genes: ureA (AWB83_03330, A0A158BIY4), ureC (AWB83_03328, A0A158BJ01), ureB (AWB83_03329, A0A158BJ61)
  urea + 2 H2O + H(+) = hydrogencarbonate + 2 NH4(+) [RHEA:20557]

Pathway: urea degradation (nitrogen metabolism) in Caballeronia ptereochthonis.
